Guanine degradation in Grallaria varia

Class: Purine metabolism. Proteins placed by automatic annotation (unreviewed entries).

Sub-pathway: xanthine from guanine
Step 1 of 1: guanine deaminase (EC 3.5.4.3). Genes: Gda (GRAVAR_R11724, A0A7K8ZUK7)
  guanine + H2O + H(+) = xanthine + NH4(+) [RHEA:14665]
